MapMan bin: Protein degradation > peptide tagging > Ubiquitin (UBQ)-anchor addition (ubiquitylation) > UBQ deconjugation
Species: Arabidopsis thaliana
Database: MapMan bin assignment (Mercator4 X4, Ensembl Plants 39)
Identifier: 19.4.1.6
Parent bin: Protein degradation > peptide tagging > Ubiquitin (UBQ)-anchor addition (ubiquitylation)
Child terms with annotated genes: Protein degradation > peptide tagging > Ubiquitin (UBQ)-anchor addition (ubiquitylation) > UBQ deconjugation > UBP-type protease (2); Protein degradation > peptide tagging > Ubiquitin (UBQ)-anchor addition (ubiquitylation) > UBQ deconjugation > UBP26-type protease (1); Protein degradation > peptide tagging > Ubiquitin (UBQ)-anchor addition (ubiquitylation) > UBQ deconjugation > OTU-type protease (1); Protein degradation > peptide tagging > Ubiquitin (UBQ)-anchor addition (ubiquitylation) > UBQ deconjugation > OTU5 deubiquitinating protease (1)

Protein degradation > peptide tagging > Ubiquitin (UBQ)-anchor addition (ubiquitylation) > UBQ deconjugation > UBP-type protease (2):
UBP1 UBP2

Protein degradation > peptide tagging > Ubiquitin (UBQ)-anchor addition (ubiquitylation) > UBQ deconjugation > UBP26-type protease (1):
UBP26

Protein degradation > peptide tagging > Ubiquitin (UBQ)-anchor addition (ubiquitylation) > UBQ deconjugation > OTU-type protease (1):
- OTLD1 (OTU-like cysteine protease family protein)

Protein degradation > peptide tagging > Ubiquitin (UBQ)-anchor addition (ubiquitylation) > UBQ deconjugation > OTU5 deubiquitinating protease (1):
- AT3G62940 (Cysteine proteinases superfamily protein)
